CTP biosynthesis via de novo pathway in Seinonella peptonophila

Class: Pyrimidine metabolism. Proteins placed by automatic annotation (unreviewed entries).

Sub-pathway: UDP from UMP (UMPK route)
Step 1 of 1: UMP kinase (EC 2.7.4.22). Genes: pyrH (SAMN05444392_1314, A0A1M5BP84)
  UMP + ATP = UDP + ADP [RHEA:24400]

Sub-pathway: CTP from UDP
Step 2 of 2: CTP synthase (glutamine hydrolyzing) (EC 6.3.4.2). Genes: pyrG (SAMN05444392_105222, A0A1M4XWL2)
  UTP + L-glutamine + ATP + H2O = CTP + L-glutamate + ADP + phosphate + 2 H(+) [RHEA:26426]
  L-glutamine + H2O = L-glutamate + NH4(+) [RHEA:15889]
  UTP + NH4(+) + ATP = CTP + ADP + phosphate + 2 H(+) [RHEA:16597]
